Pyridoxal 5'-phosphate biosynthesis in Sphaerimonospora thailandensis

Class: Cofactor biosynthesis. Proteins placed by automatic annotation (unreviewed entries).

Member: pyridoxal 5'-phosphate synthase (glutamine hydrolyzing) (EC 4.3.3.6). Genes: pdxS (Mth01_30090, A0A8J3W0F4)
  aldehydo-D-ribose 5-phosphate + D-glyceraldehyde 3-phosphate + L-glutamine = pyridoxal 5'-phosphate + L-glutamate + phosphate + 3 H2O + H(+) [RHEA:31507]
Member: pyridoxal 5'-phosphate synthase (glutamine hydrolyzing) (EC 4.3.3.6); glutaminase (EC 3.5.1.2). Genes: pdxT (Mth01_30100, A0A8J3VZS2)
  aldehydo-D-ribose 5-phosphate + D-glyceraldehyde 3-phosphate + L-glutamine = pyridoxal 5'-phosphate + L-glutamate + phosphate + 3 H2O + H(+) [RHEA:31507]
  L-glutamine + H2O = L-glutamate + NH4(+) [RHEA:15889]
